A KEGG organism pathway
Organism: Psilocybe cubensis (magic mushroom) (Eukaryotes > Fungi > Basidiomycetes > Agaricomycetes)
The steps and any description are KEGG's general ones. This genome's genes are matched to them by orthology.

[Reaction sequence 1]
1. L-Serine + L-Homocysteine => L-Cystathionine. L-Serine + L-Homocysteine <=> L-Cystathionine + H2O (R01290, EC 4.2.1.22). Catalysed by cystathionine beta-synthase: JR316_0007978.
2. L-Cystathionine <=> L-Cysteine. L-Cystathionine + H2O <=> L-Cysteine + Ammonia + 2-Oxobutanoate (R01001, EC 4.4.1.1). Catalysed by cystathionine gamma-lyase: JR316_0010297.

[Reaction sequence 2 (genes listed for only part of it)]
1. L-Methionine => S-Adenosyl-L-methionine. Orthophosphate + Diphosphate + S-Adenosyl-L-methionine <=> ATP + L-Methionine + H2O (R00177, EC 2.5.1.6). Catalysed by S-adenosylmethionine synthetase: JR316_0008903.
2. S-Adenosyl-L-methionine => S-Adenosylmethioninamine. S-Adenosyl-L-methionine + H+ <=> S-Adenosylmethioninamine + CO2 (R00178, EC 4.1.1.50). Catalysed by S-adenosylmethionine decarboxylase: JR316_0002213.
3. S-Adenosylmethioninamine => 5'-Methylthioadenosine. S-Adenosylmethioninamine + Putrescine <=> 5'-Methylthioadenosine + Spermidine (R01920, EC 2.5.1.16). Catalysed by spermidine synthase / saccharopine dehydrogenase (NADP+, L-glutamate-forming): JR316_0012084.
4. 5'-Methylthioadenosine => 5-Methylthio-D-ribose. Reaction R01401. No gene is listed for this step.
5. 5-Methylthio-D-ribose => S-Methyl-5-thio-D-ribose 1-phosphate. Reaction R04143. No gene is listed for this step.
- Alternative to steps 4-5: 5'-Methylthioadenosine => S-Methyl-5-thio-D-ribose 1-phosphate. 5'-Methylthioadenosine + Orthophosphate <=> Adenine + S-Methyl-5-thio-D-ribose 1-phosphate (R01402, EC 2.4.2.28). Catalysed by 5'-methylthioadenosine phosphorylase: JR316_0005396.
6. S-Methyl-5-thio-D-ribose 1-phosphate <=> S-Methyl-5-thio-D-ribulose 1-phosphate (R04420, EC 5.3.1.23). Catalysed by methylthioribose-1-phosphate isomerase: JR316_0002040.
7. S-Methyl-5-thio-D-ribulose 1-phosphate => 2,3-Diketo-5-methylthiopentyl-1-phosphate. S-Methyl-5-thio-D-ribulose 1-phosphate <=> 2,3-Diketo-5-methylthiopentyl-1-phosphate + H2O (R07392, EC 4.2.1.109). Catalysed by methylthioribulose-1-phosphate dehydratase: JR316_0007324.
8. 2,3-Diketo-5-methylthiopentyl-1-phosphate => 2-Hydroxy-3-keto-5-methylthiopentenyl-1-phosphate. Reaction R07393. No gene is listed for this step.
9. 2-Hydroxy-3-keto-5-methylthiopentenyl-1-phosphate => 1,2-Dihydroxy-5-(methylthio)pent-1-en-3-one. Reaction R07394. No gene is listed for this step.
10. 1,2-Dihydroxy-5-(methylthio)pent-1-en-3-one => 4-Methylthio-2-oxobutanoic acid. 1,2-Dihydroxy-5-(methylthio)pent-1-en-3-one + Oxygen <=> 4-Methylthio-2-oxobutanoic acid + Formate (R07364, EC 1.13.11.54). Catalysed by 1,2-dihydroxy-3-keto-5-methylthiopentene dioxygenase: JR316_0002778.
11. 4-Methylthio-2-oxobutanoic acid => L-Methionine. Reaction R07396 or R12507. No gene is listed for this step.

[Reaction sequence 3 (genes listed for only part of it)]
1. L-Aspartate => 4-Phospho-L-aspartate. ATP + L-Aspartate <=> ADP + 4-Phospho-L-aspartate (R00480, EC 2.7.2.4). Catalysed by aspartate kinase: JR316_0009698.
2. 4-Phospho-L-aspartate => L-Aspartate 4-semialdehyde. L-Aspartate 4-semialdehyde + Orthophosphate + NADP+ <=> 4-Phospho-L-aspartate + NADPH + H+ (R02291, EC 1.2.1.11). Catalysed by aspartate-semialdehyde dehydrogenase: JR316_0004276.
3. L-Aspartate 4-semialdehyde <=> L-Homoserine. L-Homoserine + NAD+ <=> L-Aspartate 4-semialdehyde + NADH + H+ (R01773, EC 1.1.1.3). Catalysed by homoserine dehydrogenase: JR316_0009027. Alternatively: L-Homoserine + NADP+ <=> L-Aspartate 4-semialdehyde + NADPH + H+ (R01775, EC 1.1.1.3). Catalysed by homoserine dehydrogenase: JR316_0009027.
4. L-Homoserine <=> O-Succinyl-L-homoserine. Succinyl-CoA + L-Homoserine <=> CoA + O-Succinyl-L-homoserine (R01777, EC 2.3.1.46). Catalysed by homoserine O-acetyltransferase/O-succinyltransferase: JR316_0001465.
5. O-Succinyl-L-homoserine => L-Cystathionine. O-Succinyl-L-homoserine + L-Cysteine <=> L-Cystathionine + Succinate (R03260, EC 2.5.1.48). Catalysed by cystathionine gamma-synthase: JR316_0009030.
6. From the product of step 3: L-Homoserine => O-Phospho-L-homoserine. ATP + L-Homoserine <=> ADP + O-Phospho-L-homoserine (R01771, EC 2.7.1.39). Catalysed by homoserine kinase: JR316_0000727.
7. O-Phospho-L-homoserine => L-Cystathionine. Reaction R13363. No gene is listed for this step.
8. L-Cystathionine => L-Homocysteine. Reaction R01286. No gene is listed for this step.
9. L-Homocysteine => L-Methionine. 5-Methyltetrahydropteroyltri-L-glutamate + L-Homocysteine <=> Tetrahydropteroyltri-L-glutamate + L-Methionine (R04405, EC 2.1.1.14). Catalysed by 5-methyltetrahydropteroyltriglutamate--homocysteine methyltransferase: JR316_0004663.

[Further reactions]
- S-Adenosyl-L-homocysteine => L-Homocysteine. S-Adenosyl-L-homocysteine + H2O <=> Adenosine + L-Homocysteine (R00192, EC 3.13.2.1). Catalysed by adenosylhomocysteinase: JR316_0010106.
- O-Acetyl-L-serine + Hydrogen sulfide => L-Cysteine. O-Acetyl-L-serine + Hydrogen sulfide <=> L-Cysteine + Acetate (R00897, EC 2.5.1.47). Catalysed by cysteine synthase: JR316_0002252, JR316_0002435; O-acetylhomoserine/O-acetylserine sulfhydrylase: JR316_0012334.
- 1,2-Dihydroxy-5-(methylthio)pent-1-en-3-one => 3-(Methylthio)propanoate. 1,2-Dihydroxy-5-(methylthio)pent-1-en-3-one + Oxygen <=> 3-(Methylthio)propanoate + Formate + CO (R07363, EC 1.13.11.53). Catalysed by 1,2-dihydroxy-3-keto-5-methylthiopentene dioxygenase: JR316_0002778.
- L-Homoserine => O-Acetyl-L-homoserine. Acetyl-CoA + L-Homoserine <=> CoA + O-Acetyl-L-homoserine (R01776, EC 2.3.1.31). Catalysed by homoserine O-acetyltransferase/O-succinyltransferase: JR316_0001465.
- O-Acetyl-L-homoserine => L-Homocysteine. O-Acetyl-L-homoserine + Thiosulfate + Thioredoxin + H+ <=> L-Homocysteine + Sulfite + Thioredoxin disulfide + Acetate (R02026). Catalysed by cystathionine gamma-synthase: JR316_0009030.
- O-Acetyl-L-homoserine => L-Cystathionine. O-Acetyl-L-homoserine + L-Cysteine <=> L-Cystathionine + Acetate (R03217, EC 2.5.1.48). Catalysed by cystathionine gamma-synthase: JR316_0009030.
- O-Succinyl-L-homoserine => 2-Oxobutanoate. O-Succinyl-L-homoserine + H2O <=> 2-Oxobutanoate + Succinate + Ammonia (R00999, EC 2.5.1.48). Catalysed by cystathionine gamma-synthase: JR316_0009030.
- 2-Oxobutanoate <=> (S)-2-Aminobutanoate. (S)-2-Aminobutanoate + 2-Oxoglutarate <=> 2-Oxobutanoate + L-Glutamate (R10991, EC 2.6.1.42). Catalysed by branched-chain amino acid aminotransferase: JR316_0001232, JR316_0001473.
- (S)-2-Aminobutanoate => gamma-L-Glutamyl-L-2-aminobutyrate. ATP + L-Glutamate + (S)-2-Aminobutanoate <=> ADP + Orthophosphate + gamma-L-Glutamyl-L-2-aminobutyrate (R10993, EC 6.3.2.2). Catalysed by glutamate---cysteine ligase catalytic subunit: JR316_0002472.
- gamma-L-Glutamyl-L-2-aminobutyrate => Ophthalmate. ATP + gamma-L-Glutamyl-L-2-aminobutyrate + Glycine <=> ADP + Orthophosphate + Ophthalmate (R10994, EC 6.3.2.3). Catalysed by glutathione synthase: JR316_0007259.
- O-Succinyl-L-homoserine => L-Homocysteine. O-Succinyl-L-homoserine + Hydrogen sulfide <=> L-Homocysteine + Succinate (R01288, EC 2.5.1.48). Catalysed by cystathionine gamma-synthase: JR316_0009030.
- L-Cysteine <=> Pyruvate. L-Cysteine + H2O <=> Hydrogen sulfide + Pyruvate + Ammonia (R00782, EC 4.4.1.1). Catalysed by cystathionine gamma-lyase: JR316_0010297.
- 3-Sulfino-L-alanine => 3-Sulfinylpyruvate. 3-Sulfino-L-alanine + 2-Oxoglutarate <=> 3-Sulfinylpyruvate + L-Glutamate (R02619, EC 2.6.1.1). Catalysed by aspartate aminotransferase, cytoplasmic: JR316_0003721; aspartate aminotransferase, mitochondrial: JR316_0000950.
- Mercaptopyruvate => Pyruvate. Mercaptopyruvate + Thioredoxin <=> Hydrogen sulfide + Pyruvate + Thioredoxin disulfide (R03105, EC 2.8.1.2). Catalysed by thiosulfate/3-mercaptopyruvate sulfurtransferase: JR316_0001223.
- L-Cysteine <=> Mercaptopyruvate. L-Cysteine + 2-Oxoglutarate <=> Mercaptopyruvate + Glutamate (R00896, EC 2.6.1.1). Catalysed by aspartate aminotransferase, cytoplasmic: JR316_0003721; aspartate aminotransferase, mitochondrial: JR316_0000950.
- L-Cysteate <=> 3-Sulfopyruvate. L-Cysteate + 2-Oxoglutarate <=> 3-Sulfopyruvate + L-Glutamate (R02433, EC 2.6.1.1). Catalysed by aspartate aminotransferase, cytoplasmic: JR316_0003721; aspartate aminotransferase, mitochondrial: JR316_0000950.
- L-Cystine => Thiocysteine. L-Cystine + H2O <=> Pyruvate + Ammonia + Thiocysteine (R02408, EC 4.4.1.1). Catalysed by cystathionine gamma-lyase: JR316_0010297.
- O-Phospho-L-serine <=> 3-Phosphonooxypyruvate. O-Phospho-L-serine + 2-Oxoglutarate <=> 3-Phosphonooxypyruvate + L-Glutamate (R04173, EC 2.6.1.52). Catalysed by phosphoserine aminotransferase: JR316_0003481.
- 3-Phosphonooxypyruvate <=> 3-Phospho-D-glycerate. 3-Phospho-D-glycerate + NAD+ <=> 3-Phosphonooxypyruvate + NADH + H+ (R01513, EC 1.1.1.95). Catalysed by D-3-phosphoglycerate dehydrogenase / 2-oxoglutarate reductase: JR316_0001064.
- O-Phospho-L-serine => L-Cysteine. O-Phospho-L-serine + Hydrogen sulfide <=> L-Cysteine + Orthophosphate (R07274, EC 2.5.1.47). Catalysed by cysteine synthase: JR316_0002252, JR316_0002435.
- L-Methionine S-oxide => L-Methionine. L-Methionine + Thioredoxin disulfide + H2O <=> L-Methionine S-oxide + Thioredoxin (R02025, EC 1.8.4.14). Catalysed by L-methionine (R)-S-oxide reductase: JR316_0001988.
- (2R)-3-Sulfolactate <=> 3-Sulfopyruvate. (2R)-3-Sulfolactate + NAD+ <=> 3-Sulfopyruvate + NADH + H+ (R07136, EC 1.1.1.37). Catalysed by malate dehydrogenase: JR316_0005349, JR316_0010860.

[Other genes on the map]
- JR316_0005155: Aromatic amino acid aminotransferase C56E4.03 [K00838; EC 2.6.1.57, 2.6.1.39, 2.6.1.27, 2.6.1.5]

[Compounds on the reference map, across all species]
S-Adenosyl-L-methionine; S-Adenosyl-L-homocysteine; Pyruvate; L-Alanine; L-Aspartate; Glutathione; Sulfate; L-Serine; L-Methionine; Sulfite; L-Cysteine; 2-Oxobutanoate; L-Homocysteine; 5'-Methylthioadenosine; 3-Phospho-D-glycerate; L-Homoserine; Hydrogen sulfide; Methanethiol; L-Aspartate 4-semialdehyde; L-Cystine; L-Cysteate; 3-Sulfino-L-alanine; D-Cysteine; Mercaptopyruvate; O-Acetyl-L-serine; O-Phospho-L-serine; O-Acetyl-L-homoserine; O-Succinyl-L-homoserine; S-Adenosylmethioninamine; 4-Methylthio-2-oxobutanoic acid; 1-Aminocyclopropane-1-carboxylate; L-Homocystine; Thiocysteine; Dehydroalanine; L-Cystathionine; (S)-2-Aminobutanoate; L-Methionine S-oxide; 4-Phospho-L-aspartate; 5-Methylthio-D-ribose; N-Formylmethionine; 3-Phosphonooxypyruvate; S-Inosyl-L-homocysteine; S-Ribosyl-L-homocysteine; S-Methyl-5-thio-D-ribose 1-phosphate; S-Methyl-5-thio-D-ribulose 1-phosphate; Nicotianamine; Aminoacyl-L-methionine; S-Glutathionyl-L-cysteine; 3-Sulfinylpyruvate; 3-Sulfopyruvate; 3-Mercaptolactate; S-Sulfo-L-cysteine; Ethylene; 3-(Methylthio)propanoate; Sulfur dioxide; 1-Deoxy-D-xylulose 5-phosphate; HSO3-; (S)-3-Sulfolactate; (2R)-3-Sulfolactate; 1,2-Dihydroxy-5-(methylthio)pent-1-en-3-one; 2,3-Diketo-5-methylthiopentyl-1-phosphate; 2-Hydroxy-3-keto-5-methylthiopentenyl-1-phosphate; N-Acyl-L-homoserine lactone; 5'-S-Methyl-5'-thioinosine; gamma-L-Glutamyl-L-2-aminobutyrate; Ophthalmate; S-Methyl-1-thio-D-xylulose 5-phosphate

This pathway is Cysteine and methionine metabolism - Psilocybe cubensis (magic mushroom).
KEGG pathway pcub00270
Class: Metabolism > Amino acid metabolism

Cysteine and methionine are sulfur-containing amino acids. Cysteine is synthesized from serine through different pathways in different organism groups. In bacteria and plants, cysteine is converted from serine (via acetylserine) by transfer of hydrogen sulfide. In animals, methionine-derived homocysteine is used as sulfur source and its condensation product with serine (cystathionine) is converted to cysteine. Cysteine is metabolized to pyruvate in multiple routes. Methionine is an essential amino acid, which animals cannot synthesize. In bacteria and plants, methionine is synthesized from aspartate. S-Adenosylmethionine (SAM), synthesized from methionine and ATP, is a methyl group donor in many important transfer reactions including DNA methylation for regulation of gene expression. SAM may also be used to regenerate methionine in the methionine salvage pathway.

[Modules complete in this genome]
- Cysteine biosynthesis, homocysteine + serine => cysteine (M00338)

[Related pathways]
- Glycolysis / Gluconeogenesis; Alanine, aspartate and glutamate metabolism; Glycine, serine and threonine metabolism; Valine, leucine and isoleucine biosynthesis; Taurine and hypotaurine metabolism; Glutathione metabolism; Pyruvate metabolism; Propanoate metabolism; Pantothenate and CoA biosynthesis; Terpenoid backbone biosynthesis; Sulfur metabolism
